Pathway: Vancomycin resistance - Syntrophobotulus glycolicus
KEGG pathway sgy01502
Organism: Syntrophobotulus glycolicus (Prokaryotes > Bacteria > Clostridia > Syntrophobotulus)
Genes are placed on KEGG's reference pathway by orthology. The organism may not use every step.
Class: Human Diseases > Drug resistance: antimicrobial

Genes
  Sgly_0916: D-alanine--D-alanine ligase [K01921; EC 6.3.2.4]
  Sgly_1760: D-alanine--D-alanine ligase [K01921; EC 6.3.2.4]
  Sgly_2703: alanine racemase [K01775; EC 5.1.1.1]
  Sgly_3297: Alanine racemase [K01775; EC 5.1.1.1]
  Sgly_0644: UDP-N-acetylmuramoyl-tripeptide--D-alanyl-D-alanine ligase [K01929; EC 6.3.2.10]
  Sgly_0645: Phospho-N-acetylmuramoyl-pentapeptide-transferase [K01000; EC 2.7.8.13]
  Sgly_0648: UDP-N-acetylglucosamine--N-acetylmuramyl-(pentapeptide) pyrophosphoryl-undecaprenol N-acetylglucosamine transferase [K02563; EC 2.4.1.227]
  Sgly_2289: VanW family protein [K18346]
